Organism: endosymbiont of Ridgeia piscesae. Proteins placed by automatic annotation (unreviewed entries).

Sub-pathway: protein N(6)-(lipoyl)lysine from octanoyl-[acyl-carrier-protein]
Step 1 of 2: lipoyl(octanoyl) transferase (EC 2.3.1.181). Genes: lipB (Ga0074115_101147, A0A0T5Z925)
  octanoyl-[ACP] + L-lysyl-[protein] = N(6)-octanoyl-L-lysyl-[protein] + holo-[ACP] + H(+) [RHEA:17665]
Step 2 of 2: lipoyl synthase (EC 2.8.1.8). Genes: lipA (Ga0074115_101146, A0A0T5YT34)
  [[Fe-S] cluster scaffold protein carrying a second [4Fe-4S](2+) cluster] + N(6)-octanoyl-L-lysyl-[protein] + 2 oxidized [2Fe-2S]-[ferredoxin] + 2 S-adenosyl-L-methionine + 4 H(+) = [[Fe-S] cluster scaffold protein] + N(6)-[(R)-dihydrolipoyl]-L-lysyl-[protein] + 4 Fe(3+) + 2 hydrogen sulfide + 2 5'-deoxyadenosine + 2 L-methionine + 2 reduced [2Fe-2S]-[ferredoxin] [RHEA:16585]

Pathway: protein lipoylation via endogenous pathway (protein modification) in endosymbiont of Ridgeia piscesae.
